Clusters of the STRING functional association network
Organism: Escherichia coli str. K-12 substr. MG1655

Peptide transport, and Putrescine transmembrane transporter activity: oppA, oppB, oppC, oppD, oppF, sapF, sapD, sapC, sapB, sapA, mppA, ddpF, ddpD, ddpC, ddpB, ddpA, ygiS, dppF, dppD, dppC, dppB, dppA
Putrescine transmembrane transporter activity, and Peptide/nickel binding protein, MppA-type: sapF, sapD, sapC, sapB, sapA, ddpF, ddpD, ddpC, ddpB, ddpA, ygiS
Dipeptide transport: ddpF, ddpD, ddpC, ddpB, ddpA
Putrescine transmembrane transporter activity: sapF, sapD, sapC, sapB, sapA
Oligopeptide import across plasma membrane, and Heme transmembrane transport: oppA, oppB, oppC, oppD, oppF, mppA, dppF, dppD, dppC, dppB, dppA
Oligopeptide import across plasma membrane: oppA, oppB, oppC, oppD, oppF
Heme transmembrane transport: dppF, dppD, dppC, dppB, dppA
Mixed, incl. aminoacyl-tRNA hydrolase activity, and OBG-type guanine nucleotide-binding (G) domain: cmk, ychF, pth, rluB, der
Nickel cation import across plasma membrane: nikA, nikB, nikC, nikD, nikE
Mixed, incl. Beta-aspartyl-peptidase activity, and Glutathione transport: iaaA, gsiA, gsiB, gsiC, gsiD
Mixed, incl. Organic cation transport, and Glycerophosphodiester transmembrane transport: fhuC, fhuD, fhuB, btuF, afuC, potF, potG, potH, potI, cydC, cydD, msbA, potD, potC, potB, potA, ydcS, ydcT, ydcU, ydcV, btuD, btuC, yehW, yehX, yehY, osmF, proV, proW, proX, ugpQ, ugpC, ugpE, ugpA, ugpB
Mixed, incl. Polyamine transport, and Glycerophosphodiester transmembrane transport: fhuC, fhuD, fhuB, btuF, afuC, potF, potG, potH, potI, cydC, cydD, msbA, potD, potC, potB, potA, ydcS, ydcT, ydcU, ydcV, btuD, btuC, ugpQ, ugpC, ugpE, ugpA, ugpB
Polyamine transport, and Cobalamin transport complex: fhuC, fhuD, fhuB, btuF, potF, potG, potH, potI, msbA, potD, potC, potB, potA, ydcS, ydcT, ydcU, ydcV, btuD, btuC
Putrescine transport: potF, potG, potH, potI, potD, potC, potB, potA
Cobalamin transport complex, and Iron ion import across plasma membrane: fhuC, fhuD, fhuB, btuF, btuD, btuC
Glycerophosphodiester transmembrane transport: ugpQ, ugpC, ugpE, ugpA, ugpB
Glycine betaine transport: yehW, yehX, yehY, osmF, proV, proW, proX
Maltodextrin transmembrane transport: malG, malF, malE, malK, lamB, malM
tRNA pseudouridine synthesis: rluA, rsuA, truA, truD, rluF
Molybdate ion transport: modF, modE, modA, modB, modC
Alkanesulfonate transport, and Alkanesulfonate catabolic process: ssuB, ssuC, ssuD, ssuA, ssuE
D-ribose catabolic process, and D-ribose transmembrane transport: rbsD, rbsA, rbsC, rbsB, rbsK, rbsR
Lithium ion transport, and HlyD family secretion protein: ybhR, ybhS, ybhF, ybhG, ybiH
Mixed, incl. Quorum sensing, and Metabolite repair: mtn, lsrK, lsrR, lsrA, lsrC, lsrD, lsrB, lsrF, lsrG, tam, yneE, luxS
Autoinducer AI-2 transmembrane transport, and Aldolase FbaB-like, archaeal-type: lsrA, lsrC, lsrD, lsrB, lsrF, lsrG
Phosphate transport, and Ppx/GppA phosphatase: phoB, phoR, phoH, ppk, ppx, phoU, pstB, pstA, pstC, pstS, gpp, psiE
Regulation of dephosphorylation: phoU, pstB, pstA, pstC, pstS
Sulfur metabolism: cysB, yciW, cysK, cysM, cysA, cysW, cysU, cysP, cysC, cysN, cysD, cysH, cysI, cysJ, cysE, sbp, cysQ
Thiosulfate transport, and Hydrogen sulfide metabolic process: cysA, cysW, cysU, cysP, cysN, cysD, cysH, cysI, cysJ, sbp
Thiosulfate transport: cysW, cysU, cysP, cysD, sbp
Hydrogen sulfide metabolic process: cysA, cysN, cysH, cysI, cysJ
Mixed, incl. Conserved hypothetical protein 95, and Postreplication repair: apaH, apaG, rsmA, rlmL, uup, nudJ, rluE, yfiH, rlmM, ygdD, rsmD, yhhL
Potassium transport, and Regulation of metal ion transport: kefF, kefC, kdpE, kdpD, kdpC, kdpB, kdpA, trkG, trkA, kefB, kefG, kup, trkH, kdpF
Potassium transport, and Regulation of metal ion transport: kefF, kefC, trkG, trkA, kefB, kefG, kup, trkH
Cation-transporting ATPase complex, and Response to potassium ion: kdpE, kdpD, kdpC, kdpB, kdpA, kdpF
Mixed, incl. THUMP domain, and FtsJ-like methyltransferase: rlmL, uup, nudJ, rluE, rlmM, ygdD
Mixed, incl. Allose transmembrane transport, and Allose metabolic process: mdtP, mdtO, mdtN, yjcS, alsK, alsE, alsC, alsA, alsB, alsR, ytcA
Allose transmembrane transport, and Allose metabolic process: alsK, alsE, alsC, alsA, alsB
Mixed, incl. SNARE associated Golgi protein, and AhpD-like: yabI, ydjX, ydjY, ydjZ, ynjA, ynjB, ynjC, ynjD, ynjE, ynjF, nudG, yohD, yqaA, yqaB, yghB
Mixed, incl. SNARE associated Golgi protein, and Bacterial extracellular solute-binding protein: ydjX, ydjY, ydjZ, ynjB, ynjC, ynjD
